EMBL GEMs Acetobacterium woodii DSM 1030: Glutamate metabolism
Organism: Acetobacterium woodii DSM 1030
5 reactions and 8 genes.
The model file names no subsystems; reactions are grouped by the subsystem or pathway that their identifiers have in BiGG, VMH, KEGG or MetaCyc, so a group may be only a fragment of its pathway.

1. Glutamine synthetase (GLNS), EC 6.3.1.2
   ATP + L-Glutamate + Ammonium → ADP + L-Glutamine + H+ + Phosphate  (cytosol)
   Genes: WP_014354603.1 or WP_014354605.1 or WP_014355114.1

2. Glutamate synthase (NADPH) (GLUSy), EC 1.4.1.13
   2-Oxoglutarate + L-Glutamine + H+ + NADPH → 2 L-Glutamate + NADP+  (cytosol)
   Genes: (WP_014355117.1 and WP_014355575.1) or (WP_014355117.1 and WP_083837848.1)

3. Glutamate Decarboxylase (GLUDC), EC 4.1.1.15
   L-Glutamate + H+ → 4-Aminobutanoate + CO2  (cytosol)
   Genes: WP_014354744.1

4. Glutamate dehydrogenase  NAD (GLUDxi), EC 1.4.1.4
   L-Glutamate + H2O + NAD+ → 2-Oxoglutarate + H+ + NADH + Ammonium  (cytosol)
   Genes: WP_014354784.1

5. Glutamate dehydrogenase (NADP) (GLUDy), EC 1.4.1.4
   L-Glutamate + H2O + NADP+ ⇌ 2-Oxoglutarate + H+ + NADPH + Ammonium  (cytosol)
   Genes: WP_014354784.1

Genes: WP_014354603.1, WP_014354605.1, WP_014355114.1, WP_014354744.1, WP_014354784.1, WP_014355117.1, WP_014355575.1, WP_083837848.1